Organism: Marinobacter lutaoensis. Proteins placed by automatic annotation (unreviewed entries).

Sub-pathway: glycolate from 2-phosphoglycolate
Step 1 of 1: phosphoglycolate phosphatase (EC 3.1.3.18). Genes: BTO32_12360 (A0A1V2DS52)
  2-phosphoglycolate + H2O = glycolate + phosphate [RHEA:14369]

Pathway: glycolate biosynthesis (organic acid metabolism) in Marinobacter lutaoensis.
